# Biosynthesis of various siderophores - Paenibacillus xylanexedens
KEGG pathway pxl00975
Organism: Paenibacillus xylanexedens (Prokaryotes > Bacteria > Bacilli > Paenibacillus)
Projected from a reference pathway through KEGG orthologs, so not all of it need apply to this organism.
Class: Metabolism > Biosynthesis of other secondary metabolites

[Reactions]
L-2,3-Diaminopropanoate + Citrate => 2-[(L-Alanin-3-ylcarbamoyl)methyl]-2-hydroxybutanedioate. ATP + L-2,3-Diaminopropanoate + Citrate <=> AMP + Diphosphate + 2-[(L-Alanin-3-ylcarbamoyl)methyl]-2-hydroxybutanedioate (R12308, EC 6.3.2.54). Catalysed by L-2,3-diaminopropanoate---citrate ligase: BS614_08680.
2-[(L-Alanin-3-ylcarbamoyl)methyl]-2-hydroxybutanedioate => 2-[(2-Aminoethylcarbamoyl)methyl]-2-hydroxybutanedioate. 2-[(L-Alanin-3-ylcarbamoyl)methyl]-2-hydroxybutanedioate <=> 2-[(2-Aminoethylcarbamoyl)methyl]-2-hydroxybutanedioate + CO2 (R12309, EC 4.1.1.117). Catalysed by 2-[(L-alanin-3-ylcarbamoyl)methyl]-2-hydroxybutanedioate decarboxylase: BS614_08695.
2-[(2-Aminoethylcarbamoyl)methyl]-2-hydroxybutanedioate => 2-[(L-Alanin-3-ylcarbamoyl)methyl]-3-(2-aminoethylcarbamoyl)-2-hydroxypropanoate. ATP + 2-[(2-Aminoethylcarbamoyl)methyl]-2-hydroxybutanedioate + L-2,3-Diaminopropanoate <=> AMP + Diphosphate + 2-[(L-Alanin-3-ylcarbamoyl)methyl]-3-(2-aminoethylcarbamoyl)-2-hydroxypropanoate (R12311, EC 6.3.2.55). Catalysed by 2-[(L-alanin-3-ylcarbamoyl)methyl]-3-(2-aminoethylcarbamoyl)-2-hydroxypropanoate/diaminobutyryl-citryl-ethanolamine synthase: BS614_08685.
Links L-Aspartate 4-semialdehyde and L-2,4-Diaminobutanoate. L-Glutamate + L-Aspartate 4-semialdehyde <=> 2-Oxoglutarate + L-2,4-Diaminobutanoate (R06977, EC 2.6.1.76). Catalysed by diaminobutyrate-2-oxoglutarate transaminase: BS614_08670, BS614_29935.

[Other genes on the map]
BS614_08700: IucA/IucC family siderophore biosynthesis protein [K23375; EC 6.3.2.56, 6.3.2.-]
